Pathway: Nitrogen metabolism - Acidithiobacillus ferriphilus
KEGG pathway afp00910
Organism: Acidithiobacillus ferriphilus (Prokaryotes > Bacteria > other Pseudomonadota > Acidithiobacillus)
The steps and any description are KEGG's general ones. This genome's genes are matched to them by orthology.
Class: Metabolism > Energy metabolism

Assimilatory nitrate reduction, nitrate => ammonia (module M00531, complete in this genome)
1) Nitrate <=> Nitrite. Nitrite + Acceptor + H2O <=> Nitrate + Reduced acceptor (R00798, EC 1.7.99.-). Catalysed by assimilatory nitrate reductase catalytic subunit: K1Y48_10195.
2) Nitrite => Ammonia. Ammonia + 3 NAD+ + 2 H2O <=> Nitrite + 3 NADH + 3 H+ (R00787, EC 1.7.1.4). Catalysed by nitrite reductase [NAD(P)H] small subunit: nirD (K1Y48_10200); nitrite reductase [NAD(P)H] large subunit: nirB (K1Y48_10205). Alternatively: Ammonia + 3 NADP+ + 2 H2O <=> Nitrite + 3 NADPH + 3 H+ (R00789, EC 1.7.1.4). Catalysed by nitrite reductase [NAD(P)H] small subunit: nirD; nitrite reductase [NAD(P)H] large subunit: nirB.

Further reactions
Nitrogen => Ammonia. 16 ATP + Nitrogen + 8 Reduced ferredoxin + 8 H+ + 16 H2O <=> 16 Orthophosphate + 16 ADP + 8 Oxidized ferredoxin + 2 Ammonia + Hydrogen (R05185, EC 1.18.6.1). Catalysed by nitrogenase molybdenum-iron protein alpha chain: nifD (K1Y48_11520); nitrogenase iron protein NifH: nifH (K1Y48_11515); nitrogenase molybdenum-iron protein beta chain: nifK (K1Y48_11525).
Ammonia => L-Glutamine. ATP + L-Glutamate + Ammonia <=> ADP + Orthophosphate + L-Glutamine (R00253, EC 6.3.1.2). Catalysed by glutamine synthetase: glnA (K1Y48_02315), glnT (K1Y48_09870).
L-Glutamate <=> Ammonia. L-Glutamate + NADP+ + H2O <=> 2-Oxoglutarate + Ammonia + NADPH + H+ (R00248, EC 1.4.1.13). Catalysed by glutamate synthase (NADPH) large chain: gltB (K1Y48_09955); glutamate synthase (NADPH) small chain: K1Y48_09950.
L-Glutamine => L-Glutamate. 2 L-Glutamate + NADP+ <=> L-Glutamine + 2-Oxoglutarate + NADPH + H+ (R00114, EC 1.4.1.13). Catalysed by glutamate synthase (NADPH) large chain: gltB; glutamate synthase (NADPH) small chain: K1Y48_09950.
CO2 => HCO3-. HCO3- + H+ <=> CO2 + H2O (R10092, EC 4.2.1.1). Catalysed by carbonic anhydrase: K1Y48_07735; carbonic anhydrase: K1Y48_06515.
Hydroxylamine => Ammonia. Ammonia + NAD+ + H2O <=> Hydroxylamine + NADH + H+ (R00143, EC 1.7.99.1). Catalysed by hydroxylamine reductase: hcp (K1Y48_02800).
2-Nitropropane => Nitrite. Ethylnitronate + Oxygen + Reduced FMN <=> Acetaldehyde + Nitrite + FMN + H2O (R00025, EC 1.13.12.16). Catalysed by nitronate monooxygenase: K1Y48_04870.

Other genes on the map
K1Y48_10215: MFS transporter [K02575]

Modules complete in this genome
Assimilatory nitrate reduction, nitrate => ammonia (M00531)
Nitrogen fixation, nitrogen => ammonia (M00175)
